Adenosylcobalamin biosynthesis in Bradyrhizobium manausense

Class: Cofactor biosynthesis. Proteins placed by automatic annotation (unreviewed entries).

Sub-pathway: cob(II)yrinate a,c-diamide from precorrin-2 (aerobic route)
Step 9 of 10: hydrogenobyrinic acid a,c-diamide synthase (glutamine-hydrolyzing) (EC 6.3.5.9). Genes: cobB (AOQ71_39820, A0A0R3CTV6)
  hydrogenobyrinate + 2 L-glutamine + 2 ATP + 2 H2O = hydrogenobyrinate a,c-diamide + 2 L-glutamate + 2 ADP + 2 phosphate + 2 H(+) [RHEA:12544]

Sub-pathway: adenosylcobalamin from cob(II)yrinate a,c-diamide
Step 2 of 7: corrinoid adenosyltransferase (EC 2.5.1.17). Genes: AOQ71_39880 (A0A0R3CTY6), AOQ71_12670 (A0A0R3DXU2)
  2 cob(II)alamin + reduced [electron-transfer flavoprotein] + 2 ATP = 2 adenosylcob(III)alamin + 2 triphosphate + oxidized [electron-transfer flavoprotein] + 3 H(+) [RHEA:28671]
  2 cob(II)yrinate a,c diamide + reduced [electron-transfer flavoprotein] + 2 ATP = 2 adenosylcob(III)yrinate a,c-diamide + 2 triphosphate + oxidized [electron-transfer flavoprotein] + 3 H(+) [RHEA:11528]
Step 5 of 7: adenosylcobinamide-phosphate guanylyltransferase (EC 2.7.7.62); adenosylcobinamide kinase (EC 2.7.1.156). Genes: AOQ71_39900 (A0A0R3D0J6)
  adenosylcob(III)inamide phosphate + GTP + H(+) = adenosylcob(III)inamide-GDP + diphosphate [RHEA:22712]
  adenosylcob(III)inamide + GTP = adenosylcob(III)inamide phosphate + GDP + H(+) [RHEA:15765]
  adenosylcob(III)inamide + ATP = adenosylcob(III)inamide phosphate + ADP + H(+) [RHEA:15769]
Step 7 of 7: adenosylcobinamide-GDP ribazoletransferase (EC 2.7.8.26). Genes: cobS (AOQ71_39905, A0A0R3D134)
  alpha-ribazole 5'-phosphate + adenosylcob(III)inamide-GDP = adenosylcob(III)alamin 5'-phosphate + GMP + H(+) [RHEA:23560]
  alpha-ribazole + adenosylcob(III)inamide-GDP = adenosylcob(III)alamin + GMP + H(+) [RHEA:16049]

Not placed at a step:
Member: threonine-phosphate decarboxylase (EC 4.1.1.81). Genes: AOQ71_39890 (A0A0R3CTX8)
  O-phospho-L-threonine + H(+) = (R)-1-aminopropan-2-yl phosphate + CO2 [RHEA:11492]
Other members. Genes: AOQ71_39840 (A0A0R3CTW8), AOQ71_39835 (A0A0R3CTX1), AOQ71_39825 (A0A0R3CU21), cobH (AOQ71_39855, A0A0R3CXV7), AOQ71_39850 (A0A0R3D0F5), cobQ (AOQ71_39885, A0A0R3D172)
